Pathway: Base excision repair - Pseudoalteromonas arctica
KEGG pathway part03410
Organism: Pseudoalteromonas arctica (Prokaryotes > Bacteria > other Gammaproteobacteria > Pseudoalteromonas)
Projected from a reference pathway through KEGG orthologs, so not all of it need apply to this organism.
Class: Genetic Information Processing > Replication and repair

[Genes]
- PARC_a1342: endonuclease III [K10773; EC 3.2.2.-, 4.2.99.18]
- PARC_a3358: uracil-DNA glycosylase [K03648; EC 3.2.2.27]
- mutY (PARC_a3282): A/G-specific adenine glycosylase [K03575; EC 3.2.2.31]
- mutM (PARC_a3458): formamidopyrimidine-DNA glycosylase [K10563; EC 3.2.2.23, 4.2.99.18]
- ada-alkA (PARC_b0449): AraC family transcriptional regulator, regulatory protein of adaptative response / DNA-3-methyladenine glycosylase II [K13529; EC 3.2.2.21]
- tag (PARC_a1077): DNA-3-methyladenine glycosylase I [K01246; EC 3.2.2.20]
- xthA (PARC_a2318): exodeoxyribonuclease III [K01142; EC 3.1.11.2]
- polA (PARC_a0377): DNA polymerase I [K02335; EC 2.7.7.7]
- recJ (PARC_a3336): single-stranded-DNA-specific exonuclease [K07462; EC 3.1.-.-]
- ligA (PARC_a2622): DNA ligase (NAD+) [K01972; EC 6.5.1.2]
